Root gravitropism

Organism: Oryza brachyantha
Source: Plant Reactome R-OBR-9928372; GO: gravitropism (GO:0009630)

Inferred computationally, by protein orthology, from the curated rice pathway; names of forms and residue numbers follow that pathway's proteins.

Parent pathway: Gravitropism under normal or artificial gravity environments
Contains the pathways:
- Starch biosynthesis
- Gravity sensing and statolith sedimentation
- Polar auxin transport
- Root angle formation: elongation and curvature response

Participating genes (sub-pathways included) (63): LOC102700821, LOC102701208, LOC102702265, LOC102702855, LOC102705928, LOC102707041, LOC102708353, LOC102708390, LOC102709480, LOC102709745, LOC102711328, LOC102711347, LOC102711681, LOC102711693, LOC102711809, LOC102712536, LOC102713531, LOC102713566, LOC102714453, LOC102714462, LOC102715743, LOC102717362, LOC102717718, LOC102718083, LOC102718549, LOC102719262, LOC102719522, LOC102720654, LOC102720884, LOC102721016, LOC102721461, OB01G15840, OB01G21830, OB01G23380, OB01G37760, OB01G38870, OB01G44890, OB02G17100, OB02G26660, OB02G33340, OB02G36620, OB02G39280, OB03G14300, OB03G24740, OB03G40320, OB05G23280, OB05G31080, OB06G11140, OB06G11980, OB06G12570, OB06G13760, OB06G21220, OB07G16320, OB07G22430, OB08G15430, OB08G20190, OB08G27630, OB08G28120, OB09G12790, OB10G13530, OB11G11950, OB12G15650, OB12G21990
Oryza sativa Japonica Group genes: CPK13, CPK5, RBOHE, RBOHF